L-tryptophan biosynthesis in Pleomorphomonas carboxyditropha

Class: Amino-acid biosynthesis. Proteins placed by automatic annotation (unreviewed entries).

Sub-pathway: L-tryptophan from chorismate
Step 1 of 5: anthranilate synthase (EC 4.1.3.27). Genes: CJ014_14335 (A0A2G9WUW1)
  chorismate + L-glutamine = anthranilate + pyruvate + L-glutamate + H(+) [RHEA:21732]
Step 2 of 5: anthranilate phosphoribosyltransferase (EC 2.4.2.18). Genes: trpD (CJ014_13400, A0A2G9WVF8)
  N-(5-phospho-beta-D-ribosyl)anthranilate + diphosphate = 5-phospho-alpha-D-ribose 1-diphosphate + anthranilate [RHEA:11768]
Step 3 of 5: phosphoribosylanthranilate isomerase (EC 5.3.1.24). Genes: trpF (CJ014_13105, A0A2G9WWH9)
  N-(5-phospho-beta-D-ribosyl)anthranilate = 1-(2-carboxyphenylamino)-1-deoxy-D-ribulose 5-phosphate [RHEA:21540]
Step 4 of 5: indole-3-glycerol-phosphate synthase (EC 4.1.1.48). Genes: trpC (CJ014_13405, A0A2G9WVI6)
  1-(2-carboxyphenylamino)-1-deoxy-D-ribulose 5-phosphate + H(+) = (1S,2R)-1-C-(indol-3-yl)glycerol 3-phosphate + CO2 + H2O [RHEA:23476]
Step 5 of 5: tryptophan synthase (EC 4.2.1.20). Genes: trpA (CJ014_13115, A0A2G9WWE9), trpB (CJ014_13110, A0A2G9WXH8)
  (1S,2R)-1-C-(indol-3-yl)glycerol 3-phosphate + L-serine = D-glyceraldehyde 3-phosphate + L-tryptophan + H2O [RHEA:10532]
